# B6UB39
Organism: Zea mays

Receptors in cell-cell communication lists:
1. A0A317YKA7: listed by PlantPhoneDB; from orthologs
2. A0A3L6DW34: listed by PlantPhoneDB; from orthologs
3. A0A3L6EMP2: listed by PlantPhoneDB; from orthologs
4. B6U4I3: listed by PlantPhoneDB; from orthologs
5. LOC100274698: listed by PlantPhoneDB; from orthologs
6. LOC100285405: listed by PlantPhoneDB; from orthologs